Ubiquinone biosynthesis in Methylorubrum extorquens AM1

Class: Cofactor biosynthesis. Proteins placed by automatic annotation (unreviewed entries).

Member: 4-hydroxybenzoate polyprenyltransferase (EC 2.5.1.39). Genes: ubiA (MexAM1_META1p0666, C5AVC8)
  all-trans-octaprenyl diphosphate + 4-hydroxybenzoate = 4-hydroxy-3-(all-trans-octaprenyl)benzoate + diphosphate [RHEA:27782]
Member: 2-methoxy-6-polyprenyl-1,4-benzoquinol methylase (EC 2.1.1.201); demethylmenaquinone methyltransferase (EC 2.1.1.163). Genes: ubiE (MexAM1_META1p4311, C5B2R7)
  a 2-methoxy-6-(all-trans-polyprenyl)benzene-1,4-diol + S-adenosyl-L-methionine = a 5-methoxy-2-methyl-3-(all-trans-polyprenyl)benzene-1,4-diol + S-adenosyl-L-homocysteine + H(+) [RHEA:28286]
  a 2-demethylmenaquinol + S-adenosyl-L-methionine = a menaquinol + S-adenosyl-L-homocysteine + H(+) [RHEA:42640]
Member: 3-demethylubiquinol 3-O-methyltransferase (EC 2.1.1.64); 2-polyprenyl-6-hydroxyphenol methylase (EC 2.1.1.222). Genes: ubiG (MexAM1_META1p0733, C5AVJ4)
  a 3-demethylubiquinol + S-adenosyl-L-methionine = a ubiquinol + S-adenosyl-L-homocysteine + H(+) [RHEA:44380]
  a 3-(all-trans-polyprenyl)benzene-1,2-diol + S-adenosyl-L-methionine = a 2-methoxy-6-(all-trans-polyprenyl)phenol + S-adenosyl-L-homocysteine + H(+) [RHEA:31411]
Other members. Genes: ubiH (MexAM1_META1p4277, C5B296), MexAM1_META1p2074 (C5B2L9), ubiB (MexAM1_META1p4310, C5B2R6)
